Organism: Acetobacter aceti. Proteins placed by automatic annotation (unreviewed entries).

Sub-pathway: (S)-tetrahydrodipicolinate from L-aspartate
Step 1 of 4: aspartate kinase (EC 2.7.2.4). Genes: A0U92_05280 (A0A1U9KKJ9)
  L-aspartate + ATP = 4-phospho-L-aspartate + ADP [RHEA:23776]
Step 2 of 4: aspartate-semialdehyde dehydrogenase (EC 1.2.1.11). Genes: asd (A0U92_13405, A0A1U9KII8)
  L-aspartate 4-semialdehyde + phosphate + NADP(+) = 4-phospho-L-aspartate + NADPH + H(+) [RHEA:24284]
Step 3 of 4: 4-hydroxy-tetrahydrodipicolinate synthase (EC 4.3.3.7). Genes: dapA (A0U92_06870, A0A1U9KFL9)
  L-aspartate 4-semialdehyde + pyruvate = (2S,4S)-4-hydroxy-2,3,4,5-tetrahydrodipicolinate + H2O + H(+) [RHEA:34171]
Step 4 of 4: 4-hydroxy-tetrahydrodipicolinate reductase (EC 1.17.1.8). Genes: dapB (A0U92_04140, A0A1U9KEE5)
  (S)-2,3,4,5-tetrahydrodipicolinate + NADP(+) + H2O = (2S,4S)-4-hydroxy-2,3,4,5-tetrahydrodipicolinate + NADPH + H(+) [RHEA:35331]
  (S)-2,3,4,5-tetrahydrodipicolinate + NAD(+) + H2O = (2S,4S)-4-hydroxy-2,3,4,5-tetrahydrodipicolinate + NADH + H(+) [RHEA:35323]

Sub-pathway: LL-2,6-diaminopimelate from (S)-tetrahydrodipicolinate (succinylase route)
Step 1 of 3: 2,3,4,5-tetrahydropyridine-2,6-dicarboxylate N-succinyltransferase (EC 2.3.1.117). Genes: dapD (A0U92_06690, A0A1U9KFJ1)
  (S)-2,3,4,5-tetrahydrodipicolinate + succinyl-CoA + H2O = (S)-2-succinylamino-6-oxoheptanedioate + CoA [RHEA:17325]
Step 3 of 3: succinyl-diaminopimelate desuccinylase (EC 3.5.1.18). Genes: dapE (A0U92_06695, A0A1U9KFM0)
  N-succinyl-(2S,6S)-2,6-diaminopimelate + H2O = (2S,6S)-2,6-diaminopimelate + succinate [RHEA:22608]

Sub-pathway: DL-2,6-diaminopimelate from LL-2,6-diaminopimelate
Step 1 of 1: diaminopimelate epimerase (EC 5.1.1.7). Genes: dapF (A0U92_10310, A0A1U9KH70)
  (2S,6S)-2,6-diaminopimelate = meso-2,6-diaminopimelate [RHEA:15393]

Sub-pathway: L-lysine from DL-2,6-diaminopimelate
Step 1 of 1: diaminopimelate decarboxylase (EC 4.1.1.20). Genes: lysA (A0U92_07425, A0A1U9KFY8)
  meso-2,6-diaminopimelate + H(+) = L-lysine + CO2 [RHEA:15101]

Pathway: L-lysine biosynthesis via DAP pathway (amino-acid biosynthesis) in Acetobacter aceti.
